AGORA2 Anaerostipes hadrus ERR1022423: Aminosugar metabolism
Organism: Anaerostipes hadrus ERR1022423
11 reactions and 10 genes.

1. Hexosaminidase, EC 3.2.1.52
   N,N-diacetylchitobiose + H2O <=> 2 N-acetyl-D-glucosamine  (cytosol)
   Genes: ERR1022423.contigs.RAST.CDS.1013

2. N-acetylmannosamine 6-phosphate epimerase, EC 5.1.3.9
   N-acetyl-D-mannosamine 6-phosphate(2-) <=> N-acetyl-D-glucosamine 6-phosphate(2-)  (cytosol)
   Genes: ERR1022423.contigs.RAST.CDS.1295

3. N-Acetylglucosamine-6-Phosphate Deacetylase, EC 3.5.1.25
   N-acetyl-D-glucosamine 6-phosphate(2-) + H2O => Acetate + D-Glucosamine 6-phosphate  (cytosol)
   Genes: ERR1022423.contigs.RAST.CDS.1237

4. Glucosamine-6-Phosphate Deaminase, EC 3.5.99.6
   D-Glucosamine 6-phosphate + H2O => D-Fructose 6-phosphate + Ammonium  (cytosol)
   Genes: ERR1022423.contigs.RAST.CDS.1297

5. Glutamine-Fructose-6-Phosphate Transaminase, EC 2.6.1.16
   D-Fructose 6-phosphate + L-glutamine => D-Glucosamine 6-phosphate + L-glutamate  (cytosol)
   Genes: ERR1022423.contigs.RAST.CDS.1409

6. UDP-N-Acetylglucosamine Diphosphorylase, EC 2.7.7.23
   N-Acetyl-D-glucosamine 1-phosphate + H+ + UTP => Diphosphate + UDP-N-acetyl-alpha-D-glucosamine(2-)  (cytosol)
   Genes: ERR1022423.contigs.RAST.CDS.2818 and unknown gene

7. UDP-N-acetylglucosamine 2-epimerase, EC 5.1.3.14
   UDP-N-acetyl-alpha-D-glucosamine(2-) <=> UDP-N-acetyl-D-mannosamine  (cytosol)

8. beta-1,4-N-acetylmannosaminyltransferase, EC 2.4.1.187
   UDP-N-acetyl-D-mannosamine + Undecaprenyl diphospho N-acetyl-glucosamine <=> N-Acetyl-beta-D-mannosaminyl-1,4-N-acetyl-D- glucosaminyldiphosphoundecaprenol + H+ + UDP  (cytosol)

9. UDP-N-Acetylglucosamine 4-Epimerase, EC 5.1.3.7
   UDP-N-acetyl-alpha-D-glucosamine(2-) <=> UDP-N-acetyl-D-galactosamine(2-)  (cytosol)
   Genes: ERR1022423.contigs.RAST.CDS.1137 or ERR1022423.contigs.RAST.CDS.2024

10. UDP-N-acetylglucosamine 1-carboxyvinyltransferase (EC 2.5.1.7)
   Phosphoenolpyruvate + UDP-N-acetyl-alpha-D-glucosamine(2-) <=> phosphate + UDP-N-acetyl-3-O-(1-carboxyvinyl)-D-glucosamine  (cytosol)
   Genes: ERR1022423.contigs.RAST.CDS.1623

11. UDPgalactopyranose mutase, EC 5.4.99.9
   UDP-D-galactose(2-) => UDP-D-galacto-1,4-furanose  (cytosol)
   Genes: ERR1022423.contigs.RAST.CDS.1142

Genes: ERR1022423.contigs.RAST.CDS.1237, ERR1022423.contigs.RAST.CDS.1013, ERR1022423.contigs.RAST.CDS.1295, ERR1022423.contigs.RAST.CDS.1297, ERR1022423.contigs.RAST.CDS.1409, ERR1022423.contigs.RAST.CDS.1137, ERR1022423.contigs.RAST.CDS.2024, ERR1022423.contigs.RAST.CDS.1623, ERR1022423.contigs.RAST.CDS.2818, ERR1022423.contigs.RAST.CDS.1142